FMN biosynthesis in Abyssibacter profundi

Class: Cofactor biosynthesis. Proteins placed by automatic annotation (unreviewed entries).

Sub-pathway: FMN from riboflavin (ATP route)
Step 1 of 1: riboflavin kinase (EC 2.7.1.26); FAD synthase (EC 2.7.7.2). Genes: DEH80_02330 (A0A363UPZ1)
  riboflavin + ATP = FMN + ADP + H(+) [RHEA:14357]
  FMN + ATP + H(+) = FAD + diphosphate [RHEA:17237]
